MapMan bin: Protein modification > glycosylation > O-linked glycosylation > hydroxyproline O-linked glycosylation > hydroxyproline-O-galactosyltransferase (HPGT)
Species: Solanum tuberosum
Database: MapMan bin assignment (PLAZA 5.0)
Identifier: 18.1.2.1.2
Parent bin: Protein modification > glycosylation > O-linked glycosylation > hydroxyproline O-linked glycosylation

Genes assigned to this bin (2):
- LOC102600323 (probable beta-1,3-galactosyltransferase 11)
- PGSC0003DMG400009066
